Solute transport > channels > VIC superfamily > voltage-gated calcium cation channel (TPC)
Cenchrus purpureus, MapMan bin assignment (PLAZA 5.0)

Identifier: 24.3.2.1
Parent bin: Solute transport > channels > VIC superfamily

Genes assigned to this bin (2):
- GWHGAORA032081
- GWHGAORA044331
